Organism: Glycine max. Proteins placed by automatic annotation (unreviewed entries).

Member: gamma-glutamyltransferase (EC 2.3.2.2); glutathione gamma-glutamate hydrolase (EC 3.4.19.13). Genes: LOC100777131 (I1KJR9), LOC100819288 (I1LMY0)
  an N-terminal (5-L-glutamyl)-[peptide] + an alpha-amino acid = 5-L-glutamyl amino acid + an N-terminal L-alpha-aminoacyl-[peptide] [RHEA:23904]
  an S-substituted glutathione + H2O = an S-substituted L-cysteinylglycine + L-glutamate [RHEA:59468]
  glutathione + H2O = L-cysteinylglycine + L-glutamate [RHEA:28807]
Member: glutathione gamma-glutamate hydrolase (EC 3.4.19.13); gamma-glutamyltransferase (EC 2.3.2.2). Genes: LOC100810474 (I1J4F4)
  glutathione + H2O = L-cysteinylglycine + L-glutamate [RHEA:28807]
  an N-terminal (5-L-glutamyl)-[peptide] + an alpha-amino acid = 5-L-glutamyl amino acid + an N-terminal L-alpha-aminoacyl-[peptide] [RHEA:23904]
  an S-substituted glutathione + H2O = an S-substituted L-cysteinylglycine + L-glutamate [RHEA:59468]
Member: glutathione gamma-glutamate hydrolase (EC 3.4.19.13); gamma-glutamyltransferase (EC 2.3.2.2). Genes: LOC100797040 (A0A0R0EUL8)
  glutathione + H2O = L-cysteinylglycine + L-glutamate [RHEA:28807]
  an S-substituted glutathione + H2O = an S-substituted L-cysteinylglycine + L-glutamate [RHEA:59468]
  an N-terminal (5-L-glutamyl)-[peptide] + an alpha-amino acid = 5-L-glutamyl amino acid + an N-terminal L-alpha-aminoacyl-[peptide] [RHEA:23904]
Member: glutathione gamma-glutamate hydrolase (EC 3.4.19.13); gamma-glutamyltransferase (EC 2.3.2.2). Genes: GLYMA_11G236100 (K7LRT5)
  an S-substituted glutathione + H2O = an S-substituted L-cysteinylglycine + L-glutamate [RHEA:59468]
  glutathione + H2O = L-cysteinylglycine + L-glutamate [RHEA:28807]
  an N-terminal (5-L-glutamyl)-[peptide] + an alpha-amino acid = 5-L-glutamyl amino acid + an N-terminal L-alpha-aminoacyl-[peptide] [RHEA:23904]

Pathway: glutathione metabolism (sulfur metabolism) in Glycine max.
